Pathway: Fanconi anemia pathway - Pistacia vera (pistachio)
KEGG pathway pvy03460
Organism: Pistacia vera (pistachio) (Eukaryotes > Plants > Eudicots > Sumac family)
Derived from the reference map by orthology, which does not show that the pathway is active here.
Class: Genetic Information Processing > Replication and repair

The Fanconi anemia pathway is required for the efficient repair of damaged DNA, especially interstrand cross-links (ICLs). DNA ICL is directly recognized by FANCM and associated proteins, that recruit the FA core complex. The FA core complex monoubiquitinates FANCD2 and FANCI. The monoubiquitinated FANCD2/FANCI becomes an active form and interacts with a series of DNA repair proteins and facilitates downstream repair pathways. Fanconi anemia is caused by mutations in one of at least 13 FA genes and is characterized by congenital growth abnormalities, bone marrow failure and cancer predisposition.

[Interactions and regulation (reference wiring, genes placed by orthology)]
  Key: -> activation, -| inhibition, => induced expression, =| repressed expression, --- binding, -+- dissociation, ..> indirect effect, -/- lost interaction, ... state change.
  116108436 [FANCM] --- 116135698 [APITD1]/116108675 [STRA13]
  116143038 [WDR48] -| 116133706 [FANCL]
  The complex of 116108436 [FANCM] + 116133706 [FANCL] + 116128022 [UBE2T]/116128028 [UBE2T] + 116135698 [APITD1]/116108675 [STRA13] ubiquitinates 116135609 [FANCI] and 116114331 [FANCD2]
  116114331 [FANCD2] -> 116116302 [FAN1]/116130035 [FAN1]
  116116302 [FAN1]/116130035 [FAN1] -> the complex of 116129723 [MLH1] + 116139027 [PMS2]
  the complex of 116132066 [BLM]/116146105 [BLM] + 116105432 [RMI1] + 116140248 [RMI2] + 116107470 [TOP3] group (116107470 [TOP3], 116112841 [TOP3], 116114485 [TOP3], 116118126 [TOP3]) --- 116108436 [FANCM]
  116112672 [BRIP1]/116128506 [BRIP1] -> the complex of 116129723 [MLH1] + 116139027 [PMS2]

[Genes]
  116108436: DEAD-box ATP-dependent RNA helicase FANCM [K10896]
  116135698: protein MHF1 homolog [K11511]
  116108675: protein MHF2 homolog [K15360]
  116109233: telomere length regulation protein TEL2 homolog [K11137]
  116109238: telomere length regulation protein TEL2 homolog [K11137]
  116133706: E3 ubiquitin-protein ligase FANCL isoform X1 [K10606; EC 2.3.2.27]
  116143038: WD repeat-containing protein 48 isoform X1 [K15361]
  116128022: probable ubiquitin-conjugating enzyme E2 37 [K13960; EC 2.3.2.23]
  116128028: probable ubiquitin-conjugating enzyme E2 37 [K13960; EC 2.3.2.23]
  116135609: LOW QUALITY PROTEIN: Fanconi anemia group I protein [K10895]
  116114331: Fanconi anemia group D2 protein homolog [K10891]
  116128177: DNA repair protein RAD51 homolog 3 [K10870]
  116125930: DNA repair protein RAD51 homolog [K04482]
  116112672: Fanconi anemia group J protein homolog [K15362; EC 5.6.2.3]
  116128506: Fanconi anemia group J protein homolog [K15362; EC 5.6.2.3]
  116116302: fanconi-associated nuclease 1 homolog [K15363; EC 3.1.21.-, 3.1.4.1]
  116130035: fanconi-associated nuclease 1 homolog [K15363; EC 3.1.21.-, 3.1.4.1]
  116129723: DNA mismatch repair protein MLH1 isoform X1 [K08734]
  116139027: DNA mismatch repair protein PMS1 [K10858]
  116131182: DNA repair protein REV1 isoform X1 [K03515; EC 2.7.7.-]
  116118832: DNA polymerase zeta catalytic subunit [K02350; EC 2.7.7.7]
  116112336: DNA polymerase eta-like [K03509; EC 2.7.7.7]
  116146973: LOW QUALITY PROTEIN: DNA polymerase kappa [K03511; EC 2.7.7.7]
  116105432: recQ-mediated genome instability protein 1 isoform X1 [K10990]
  116140248: uncharacterized protein LOC116140248 [K15365]
  116107470: DNA topoisomerase 3-beta-like [K03165; EC 5.6.2.1]
  116112841: DNA topoisomerase 3-beta isoform X1 [K03165; EC 5.6.2.1]
  116114485: DNA topoisomerase 3-alpha-like [K03165; EC 5.6.2.1]
  116118126: DNA topoisomerase 3-alpha [K03165; EC 5.6.2.1]
  116132066: ATP-dependent DNA helicase Q-like 4A isoform X1 [K10901; EC 5.6.2.4]
  116146105: ATP-dependent DNA helicase Q-like 3 [K10901; EC 5.6.2.4]
  116105988: LOW QUALITY PROTEIN: replication protein
  116125111: replication protein
  116125153: replication protein
  116146742: replication protein
  116122706: replication protein
  116122707: replication protein
  116122708: replication protein
  116124256: replication protein
  116137521: replication protein
  116104952: replication protein
  116116238: replication protein
  116143551: crossover junction endonuclease MUS81 isoform X1 [K08991; EC 3.1.22.-]
  116141400: crossover junction endonuclease EME1B-like isoform X1 [K10882; EC 3.1.22.-]
  116133017: DNA repair endonuclease UVH1-like [K10848; EC 3.1.-.-]
  116133072: DNA repair endonuclease UVH1-like [K10848; EC 3.1.-.-]
  116134882: DNA excision repair protein ERCC-1 [K10849]
  116138935: LOW QUALITY PROTEIN: uncharacterized protein LOC116138935 [K15078; EC 3.6.1.-]
